Mismatch repair - Thomasclavelia ramosa
KEGG pathway erm03430
Organism: Thomasclavelia ramosa (Prokaryotes > Bacteria > other Bacillota > Thomasclavelia)
Derived from the reference map by orthology, which does not show that the pathway is active here.
Class: Genetic Information Processing > Replication and repair

## Genes
* mutS (EYR00_05320): DNA mismatch repair protein MutS [K03555]
* EYR00_09595: endonuclease MutS2 [K07456]
* mutL (EYR00_05325): DNA mismatch repair endonuclease MutL [K03572]
* EYR00_05590: ATP-dependent DNA helicase [K03657; EC 5.6.2.4]
* EYR00_07595: exodeoxyribonuclease VII large subunit [K03601; EC 3.1.11.6]
* xseB (EYR00_07600): exodeoxyribonuclease VII small subunit [K03602; EC 3.1.11.6]
* recJ (EYR00_07105): single-stranded-DNA-specific exonuclease RecJ [K07462; EC 3.1.-.-]
* ssb (EYR00_15060): single-stranded DNA-binding protein [K03111]
* ssb (EYR00_02100): single-stranded DNA-binding protein [K03111]
* EYR00_07490: single-stranded DNA-binding protein [K03111]
* EYR00_04905: DNA polymerase III subunit alpha [K02337; EC 2.7.7.7]
* EYR00_07390: PolC-type DNA polymerase III [K03763; EC 2.7.7.7]
* dnaN (EYR00_00010): DNA polymerase III subunit beta [K02338; EC 2.7.7.7]
* dnaX (EYR00_00155): DNA polymerase III subunit gamma/tau [K02343; EC 2.7.7.7]
* holA (EYR00_09405): DNA polymerase III subunit delta [K02340; EC 2.7.7.7]
* EYR00_00175: hypothetical protein [K02341; EC 2.7.7.7]
* EYR00_13535: 3'-5' exonuclease [K02342; EC 2.7.7.7]
* ligA (EYR00_05595): NAD-dependent DNA ligase LigA [K01972; EC 6.5.1.2]
